adenosine deoxyribonucleotides de novo biosynthesis II in Corynebacterium pseudopelargi
Subsystem of Corynebacterium-Pseudopelargi (paromita98/RECONSTRUCTION-OF-GENOME-SCALE-METABOLIC-MODEL), a genome-scale metabolic model of Corynebacterium pseudopelargi. It holds 17 reactions and 3 genes.

reaction | equation | compartment | EC | gene rule | PMID
rxn00107_c0: ATP:2'-deoxy-5-hydroxymethylcytidine-5'-diphosphate phosphotransferase | ATP + 2'-Deoxy-5-hydroxymethylcytidine-5'-diphosphate <-> ADP + 2'-Deoxy-5-hydroxymethylcytidine-5'-triphosphate | cytosol | 2.7.4.6 | NZ_CP033898_1_560600_561004 | -
rxn00117_c0: ATP:UDP phosphotransferase | ATP + UDP <-> ADP + UTP | cytosol | 2.7.4.6 | NZ_CP033898_1_560600_561004 | -
rxn00237_c0: ATP:GDP phosphotransferase | ATP + GDP <-> ADP + GTP | cytosol | 2.7.4.6 | NZ_CP033898_1_560600_561004 | -
rxn00238_c0: ATP:nucleoside-diphosphate phosphotransferase | ATP + NDP <-> ADP + NTP | cytosol | 2.7.4.6 | NZ_CP033898_1_560600_561004 | -
rxn00409_c0: ATP:CDP phosphotransferase | ATP + CDP <-> ADP + CTP | cytosol | 2.7.4.6 | NZ_CP033898_1_560600_561004 | -
rxn00515_c0: ATP:IDP phosphotransferase | ATP + IDP <-> ADP + ITP | cytosol | 2.7.4.6 | NZ_CP033898_1_560600_561004 | -
rxn01512_c0: ATP:dTDP phosphotransferase | ATP + dTDP <-> ADP + TTP | cytosol | 2.7.4.6 | NZ_CP033898_1_560600_561004 | -
rxn02517_c0: ATP:dIDP phosphotransferase | ATP + dIDP <-> ADP + dITP | cytosol | 2.7.4.6 | NZ_CP033898_1_560600_561004 | -
rxn00839_c0: ATP:dADP phosphotransferase | ATP + dADP <-> ADP + dATP | cytosol | 2.7.4.6 | NZ_CP033898_1_560600_561004 | -
rxn01353_c0: ATP:dGDP phosphotransferase | ATP + dGDP <-> ADP + dGTP | cytosol | 2.7.4.6 | NZ_CP033898_1_560600_561004 | -
rxn01673_c0: ATP:dCDP phosphotransferase | ATP + dCDP <-> ADP + dCTP | cytosol | 2.7.4.6 | NZ_CP033898_1_560600_561004 | -
rxn01678_c0: ATP:dUDP phosphotransferase | ATP + dUDP <-> ADP + dUTP | cytosol | 2.7.4.6 | NZ_CP033898_1_560600_561004 | -
rxn05231_c0: 2'-Deoxyadenosine 5'-diphosphate:oxidized-thioredoxin 2'-oxidoreductase | ADP + trdrd -> H2O + dADP + trdox | cytosol | 1.17.4.1 | NZ_CP033898_1_481084_483228 and NZ_CP033898_1_484239_485180 | -
rxn06641_c0: 2'-Deoxyribonucleoside diphosphate:oxidized-thioredoxin 2'-oxidoreductase | H2O + trdox + 2'-Deoxyribonucleoside diphosphate <-> trdrd + Ribonucleoside diphosphate | cytosol | 1.17.4.1 | NZ_CP033898_1_481084_483228 and NZ_CP033898_1_484239_485180 | -
rxn05233_c0: 2'-Deoxyguanosine 5'-diphosphate:oxidized-thioredoxin 2'-oxidoreductase | GDP + trdrd -> H2O + dGDP + trdox | cytosol | 1.17.4.1 | NZ_CP033898_1_481084_483228 and NZ_CP033898_1_484239_485180 | -
rxn06075_c0: 2'-Deoxyuridine 5'-diphosphate:oxidized-thioredoxin 2'-oxidoreductase | UDP + trdrd -> H2O + dUDP + trdox | cytosol | 1.17.4.1 | NZ_CP033898_1_481084_483228 and NZ_CP033898_1_484239_485180 | -
rxn06076_c0: 2'-Deoxycytidine diphosphate:oxidized-thioredoxin 2'-oxidoreductase | CDP + trdrd -> H2O + dCDP + trdox | cytosol | 1.17.4.1 | NZ_CP033898_1_481084_483228 and NZ_CP033898_1_484239_485180 | -

Genes: NZ_CP033898_1_560600_561004, NZ_CP033898_1_481084_483228, NZ_CP033898_1_484239_485180